Trehalose biosynthesis in Streptomyces antioxidans

Class: Glycan biosynthesis. Proteins placed by automatic annotation (unreviewed entries).

Member: trehalose-phosphatase (EC 3.1.3.12). Genes: VT50_0200940 (A0A1V4DD39)
  alpha,alpha-trehalose 6-phosphate + H2O = alpha,alpha-trehalose + phosphate [RHEA:23420]
Other members. Genes: VT50_0223510 (A0A1V4D1P6)
